L-phenylalanine biosynthesis in Singulisphaera acidiphila DSM 18658

Class: Amino-acid biosynthesis. Proteins placed by automatic annotation (unreviewed entries).

Sub-pathway: phenylpyruvate from prephenate
Step 1 of 1: prephenate dehydratase (EC 4.2.1.51); chorismate mutase (EC 5.4.99.5). Genes: Sinac_1486 (L0DB51)
  prephenate + H(+) = 3-phenylpyruvate + CO2 + H2O [RHEA:21648]
  chorismate = prephenate [RHEA:13897]
